# Carbohydrate metabolism > nucleotide sugar biosynthesis > nucleotide rhamnose biosynthesis

Organism: Brassica oleracea
Source: MapMan bin assignment (PLAZA 5.0)

Carbohydrate metabolism > nucleotide sugar biosynthesis > nucleotide rhamnose biosynthesis > UDP-L-rhamnose synthase (RHM) (6):
- BolC1t04922H
- BolC5t30239H
- BolC5t33931H
- BolC6t36003H
- BolC6t36676H
- BolC6t40266H

Carbohydrate metabolism > nucleotide sugar biosynthesis > nucleotide rhamnose biosynthesis > dTDP-rhamnose synthase (NRS-ER) (2):
BolC5t29808H BolC9t54807H

Identifier: 3.13.6
Parent bin: Carbohydrate metabolism > nucleotide sugar biosynthesis
Child terms with annotated genes: Carbohydrate metabolism > nucleotide sugar biosynthesis > nucleotide rhamnose biosynthesis > UDP-L-rhamnose synthase (RHM) (6); Carbohydrate metabolism > nucleotide sugar biosynthesis > nucleotide rhamnose biosynthesis > dTDP-rhamnose synthase (NRS-ER) (2)
